3-deoxy-D-manno-octulosonate biosynthesis in Parvularcula bermudensis HTCC2503

Class: Carbohydrate biosynthesis. Proteins placed by automatic annotation (unreviewed entries).

Sub-pathway: 3-deoxy-D-manno-octulosonate from D-ribulose 5-phosphate
Step 2 of 3: 3-deoxy-8-phosphooctulonate synthase (EC 2.5.1.55). Genes: kdsA (PB2503_09234, E0TD77)
  D-arabinose 5-phosphate + phosphoenolpyruvate + H2O = 3-deoxy-alpha-D-manno-2-octulosonate-8-phosphate + phosphate [RHEA:14053]
